Organism: Aquamicrobium lusatiense. Proteins placed by automatic annotation (unreviewed entries).

Member: gamma-glutamyltransferase (EC 2.3.2.2); glutathione gamma-glutamate hydrolase (EC 3.4.19.13). Genes: HNR59_004128 (A0A7W9VY13)
  an N-terminal (5-L-glutamyl)-[peptide] + an alpha-amino acid = 5-L-glutamyl amino acid + an N-terminal L-alpha-aminoacyl-[peptide] [RHEA:23904]
  an S-substituted glutathione + H2O = an S-substituted L-cysteinylglycine + L-glutamate [RHEA:59468]
  glutathione + H2O = L-cysteinylglycine + L-glutamate [RHEA:28807]

Pathway: glutathione metabolism (sulfur metabolism) in Aquamicrobium lusatiense.
